Cytoskeleton organisation > microtubular network > microtubule Tubulin heterodimer formation > gamma-Tubulin Ring Complex (gamma-TuRC) > gamma tubulin component TUG1
Beta vulgaris subsp. vulgaris, MapMan bin assignment (MapMan store resource 534)

Identifier: 20.1.2.1.1
Parent bin: Cytoskeleton organisation > microtubular network > microtubule Tubulin heterodimer formation > gamma-Tubulin Ring Complex (gamma-TuRC)

Genes assigned to this bin (1):
- bv1_003550_nmtd
